Lysine biosynthesis II

Organism: Oryza meyeriana var. granulata
Source: Plant Reactome R-OGR-1119283; GO: obsolete L-lysine biosynthetic process via diaminopimelate and L-2-acetamido-6-oxoheptanedioate (GO:0033360)

Inferred computationally, by protein orthology, from the curated rice pathway; names of forms and residue numbers follow that pathway's proteins.

Parent pathway: Amino acid biosynthesis

Steps in order:

Reaction 1: aspartate kinase
Reaction: L-Asp + ATP -> L-aspartyl-4-phosphate + ADP
Location: cytosol
Catalyst: aspartate kinase, aspartate kinase activity (EC 2.7.2.4)
Where:
  L-Asp = L-aspartate(1-)
  L-aspartyl-4-phosphate = 4-phospho-L-aspartic acid
  aspartate kinase = any of Homologues of aspartokinase (LOC_OS03G63330.1), Homologues of bifunctional aspartokinase/homoserine dehydrogenase (LOC_OS08G25390.1)
  Homologues of aspartokinase (LOC_OS03G63330.1) = any of GrLcomp98700_c0_seq13, GrLcomp100992_c0_seq3, GrLcomp98700_c0_seq16, GrLcomp98700_c0_seq4, GrLcomp98700_c0_seq10, GrLcomp97208_c0_seq2, GrLcomp97208_c0_seq3, GrLcomp97208_c0_seq7, GrLcomp97208_c0_seq6, GrLcomp100170_c0_seq3, GrLcomp98700_c0_seq9, GrLcomp98700_c0_seq15, GrLcomp97208_c0_seq5, GrLcomp98700_c0_seq11, GrLcomp100992_c0_seq1, GrLcomp98700_c0_seq12, GrLcomp100170_c0_seq2, GrLcomp100992_c0_seq2, GrLcomp97208_c0_seq8, GrLcomp100170_c0_seq1, GrLcomp98700_c0_seq1, GrLcomp98700_c0_seq14, GrLcomp98700_c0_seq5, GrLcomp97208_c0_seq1
  Homologues of bifunctional aspartokinase/homoserine dehydrogenase (LOC_OS08G25390.1) = any of GrLcomp97816_c1_seq1, GrLcomp89214_c0_seq1
Next: step 2
Leads on, in another pathway, to: aspartate-semialdehyde dehydrogenase plastidic (in Lysine biosynthesis VI)

Reaction 2: aspartate-semialdehyde dehydrogenase
Reaction: L-aspartyl-4-phosphate + NADPH + H+ -> L-aspartate-semialdehyde + NADP+ + Pi
Location: cytosol
Catalyst: aspartate-semialdehyde dehydrogenase, aspartate-semialdehyde dehydrogenase (NADP+) activity (EC 1.2.1.11)
Where:
  L-aspartate-semialdehyde = L-aspartic 4-semialdehyde
  aspartate-semialdehyde dehydrogenase = any of Homologues of semialdehyde dehydrogenase (LOC_OS03G42110.1), Homologues of semialdehyde dehydrogenase (LOC_OS03G55280.1)
  Homologues of semialdehyde dehydrogenase (LOC_OS03G42110.1) = any of GrLcomp58102_c0_seq1, GrLcomp33540_c0_seq1
  Homologues of semialdehyde dehydrogenase (LOC_OS03G55280.1) = any of GrLcomp57863_c0_seq2, GrLcomp58192_c0_seq1, GrLcomp58192_c0_seq2, GrLcomp57863_c0_seq1
Next: step 3
Leads on, in another pathway, to: homoserine dehydrogenase (in Homoserine biosynthesis)

Reaction 3: dihydrodipicolinate synthase
Reaction: L-aspartate-semialdehyde + PYR -> L-2,3-dihydrodipicolinate + 2 H2O
Location: cytosol
Catalyst: Homologues of dihydrodipicolinate synthase (LOC_OS04G48540.1), 4-hydroxy-tetrahydrodipicolinate synthase activity (EC 4.3.3.7)
Where:
  PYR = pyruvate
  L-2,3-dihydrodipicolinate = (S)-2,3-dihydrodipicolinic acid
  Homologues of dihydrodipicolinate synthase (LOC_OS04G48540.1) = any of GrLcomp99361_c0_seq1, GrLcomp100747_c0_seq1
Next: step 4
Leads on, in another pathway, to: dihydrodipicolinate reductase plastidic (in Lysine biosynthesis VI)

Reaction 4: dihydrodipicolinate reductase
Reaction: L-2,3-dihydrodipicolinate + NAD(P)H + H+ -> tetrahydrodipicolinate + NAD(P)+
Location: cytosol
Catalyst: dihydrodipicolinate reductase, 4-hydroxy-tetrahydrodipicolinate reductase activity (EC 1.17.1.8)
Where:
  NAD(P)H = any of NADH, NADPH
  tetrahydrodipicolinate = (S)-2,3,4,5-tetrahydrodipicolinate(2-)
  NAD(P)+ = any of NAD+, NADP+
  dihydrodipicolinate reductase = any of Homologues of dihydrodipicolinate reductase (LOC_OS03G02570.1), Homologues of semialdehyde dehydrogenase (LOC_OS03G42110.1), Homologues of dihydrodipicolinate reductase (LOC_OS02G24020.1), Homologues of uncharacterized protein ycf39 (LOC_OS08G44000.1), Homologues of glyceraldehyde-3-phosphate dehydrogenase (LOC_OS04G40950.1), Homologues of glyceraldehyde-3-phosphate dehydrogenase (LOC_OS08G03290.1)
  Homologues of dihydrodipicolinate reductase (LOC_OS03G02570.1) = any of GrLcomp108422_c0_seq22, GrLcomp108422_c0_seq47, GrLcomp108422_c0_seq34, GrLcomp108422_c0_seq12, GrLcomp107968_c0_seq37, GrLcomp108422_c0_seq9, GrLcomp107968_c0_seq12, GrLcomp108422_c0_seq65, GrLcomp108422_c0_seq5, GrLcomp108422_c0_seq7, GrLcomp108422_c0_seq52, GrLcomp108422_c0_seq11, GrLcomp108422_c0_seq56, GrLcomp108422_c0_seq62, GrLcomp107968_c0_seq24, GrLcomp108422_c0_seq57, GrLcomp108422_c0_seq21, GrLcomp108422_c0_seq10, GrLcomp108422_c0_seq59, GrLcomp108422_c0_seq31, GrLcomp108422_c0_seq33, GrLcomp108422_c0_seq32, GrLcomp108422_c0_seq35, GrLcomp108422_c0_seq48, GrLcomp108422_c0_seq39, GrLcomp107968_c0_seq15, GrLcomp107968_c0_seq34, GrLcomp108422_c0_seq2, GrLcomp108422_c0_seq37, GrLcomp108422_c0_seq28, GrLcomp108422_c0_seq44, GrLcomp107968_c0_seq32, GrLcomp108422_c0_seq41, GrLcomp107968_c0_seq33, GrLcomp108422_c0_seq38, GrLcomp108422_c0_seq67, GrLcomp108422_c0_seq43, GrLcomp107968_c0_seq6, GrLcomp108422_c0_seq58, GrLcomp107968_c0_seq26, GrLcomp108422_c0_seq36, GrLcomp108422_c0_seq8, GrLcomp107968_c0_seq10, GrLcomp108422_c0_seq23, GrLcomp108422_c0_seq53, GrLcomp108422_c0_seq46, GrLcomp108422_c0_seq30, GrLcomp108422_c0_seq50, GrLcomp108422_c0_seq15, GrLcomp108422_c0_seq27, GrLcomp107968_c0_seq25, GrLcomp108422_c0_seq45, GrLcomp108422_c0_seq51, GrLcomp108422_c0_seq40, GrLcomp108422_c0_seq55, GrLcomp108422_c0_seq25, GrLcomp108422_c0_seq42, GrLcomp108422_c0_seq68, GrLcomp108422_c0_seq66, GrLcomp108422_c0_seq61, GrLcomp108422_c0_seq54
  Homologues of dihydrodipicolinate reductase (LOC_OS02G24020.1) = any of GrLcomp139703_c0_seq1, GrLcomp136634_c0_seq1, GrLcomp95030_c0_seq1, GrLcomp95237_c0_seq1
  Homologues of uncharacterized protein ycf39 (LOC_OS08G44000.1) = any of GrLcomp30402_c0_seq1, GrLcomp75383_c0_seq1, GrLcomp30397_c0_seq1
  Homologues of glyceraldehyde-3-phosphate dehydrogenase (LOC_OS04G40950.1) = any of GrLcomp93512_c0_seq2, GrLcomp101760_c0_seq1, GrLcomp93505_c0_seq1, GrLcomp93505_c0_seq2, GrLcomp93505_c0_seq3, GrLcomp103184_c0_seq1, GrLcomp62469_c0_seq1, GrLcomp80275_c0_seq1, GrLcomp29693_c0_seq1, GrLcomp50548_c0_seq1, GrLcomp93512_c0_seq1
  Homologues of glyceraldehyde-3-phosphate dehydrogenase (LOC_OS08G03290.1) = any of GrLcomp93512_c0_seq2, GrLcomp101760_c0_seq1, GrLcomp93505_c0_seq1, GrLcomp93505_c0_seq2, GrLcomp93505_c0_seq3, GrLcomp103184_c0_seq1, GrLcomp62469_c0_seq1, GrLcomp80275_c0_seq1, GrLcomp29693_c0_seq1, GrLcomp50548_c0_seq1, GrLcomp93512_c0_seq1
Leads on, in another pathway, to: diaminopimelate aminotransferase plastidic (in Lysine biosynthesis VI)

Reaction 5: diaminopimelate epimerase
Reaction: L,L-diaminopimelate -> meso-diaminopimelate
Location: cytosol
Catalyst: Homologues of diaminopimelate epimerase (LOC_OS12G37960.1), diaminopimelate epimerase activity (EC 5.1.1.7)
Where:
  L,L-diaminopimelate = LL-2,6-diaminopimelic acid
  meso-diaminopimelate = meso-2,6-diaminopimelic acid
  Homologues of diaminopimelate epimerase (LOC_OS12G37960.1) = any of GrLcomp62908_c0_seq2, GrLcomp62908_c0_seq1, GrLcomp73232_c0_seq2, GrLcomp73232_c0_seq1
Next: step 6
Leads on, in another pathway, to: diaminopimelate decarboxylase plastidic (in Lysine biosynthesis VI)

Reaction 6: diaminopimelate decarboxylase
Reaction: meso-diaminopimelate -> CO2 + L-Lys
Location: cytosol
Catalyst: Homologues of pyridoxal-dependent decarboxylase protein (LOC_OS02G24354.1), diaminopimelate decarboxylase activity (EC 4.1.1.20)
Where:
  L-Lys = L-lysinium(1+)
  Homologues of pyridoxal-dependent decarboxylase protein (LOC_OS02G24354.1) = any of GrLcomp81235_c0_seq2, GrLcomp81235_c0_seq1, GrLcomp88341_c1_seq1

Genes (120): GrLcomp100170_c0_seq1, GrLcomp100170_c0_seq2, GrLcomp100170_c0_seq3, GrLcomp100747_c0_seq1, GrLcomp100992_c0_seq1, GrLcomp100992_c0_seq2, GrLcomp100992_c0_seq3, GrLcomp101760_c0_seq1, GrLcomp103184_c0_seq1, GrLcomp107968_c0_seq10, GrLcomp107968_c0_seq12, GrLcomp107968_c0_seq15, GrLcomp107968_c0_seq24, GrLcomp107968_c0_seq25, GrLcomp107968_c0_seq26, GrLcomp107968_c0_seq32, GrLcomp107968_c0_seq33, GrLcomp107968_c0_seq34, GrLcomp107968_c0_seq37, GrLcomp107968_c0_seq6, GrLcomp108422_c0_seq10, GrLcomp108422_c0_seq11, GrLcomp108422_c0_seq12, GrLcomp108422_c0_seq15, GrLcomp108422_c0_seq2, GrLcomp108422_c0_seq21, GrLcomp108422_c0_seq22, GrLcomp108422_c0_seq23, GrLcomp108422_c0_seq25, GrLcomp108422_c0_seq27, GrLcomp108422_c0_seq28, GrLcomp108422_c0_seq30, GrLcomp108422_c0_seq31, GrLcomp108422_c0_seq32, GrLcomp108422_c0_seq33, GrLcomp108422_c0_seq34, GrLcomp108422_c0_seq35, GrLcomp108422_c0_seq36, GrLcomp108422_c0_seq37, GrLcomp108422_c0_seq38, GrLcomp108422_c0_seq39, GrLcomp108422_c0_seq40, GrLcomp108422_c0_seq41, GrLcomp108422_c0_seq42, GrLcomp108422_c0_seq43, GrLcomp108422_c0_seq44, GrLcomp108422_c0_seq45, GrLcomp108422_c0_seq46, GrLcomp108422_c0_seq47, GrLcomp108422_c0_seq48, GrLcomp108422_c0_seq5, GrLcomp108422_c0_seq50, GrLcomp108422_c0_seq51, GrLcomp108422_c0_seq52, GrLcomp108422_c0_seq53, GrLcomp108422_c0_seq54, GrLcomp108422_c0_seq55, GrLcomp108422_c0_seq56, GrLcomp108422_c0_seq57, GrLcomp108422_c0_seq58, GrLcomp108422_c0_seq59, GrLcomp108422_c0_seq61, GrLcomp108422_c0_seq62, GrLcomp108422_c0_seq65, GrLcomp108422_c0_seq66, GrLcomp108422_c0_seq67, GrLcomp108422_c0_seq68, GrLcomp108422_c0_seq7, GrLcomp108422_c0_seq8, GrLcomp108422_c0_seq9, GrLcomp136634_c0_seq1, GrLcomp139703_c0_seq1, GrLcomp29693_c0_seq1, GrLcomp30397_c0_seq1, GrLcomp30402_c0_seq1, GrLcomp33540_c0_seq1, GrLcomp50548_c0_seq1, GrLcomp57863_c0_seq1, GrLcomp57863_c0_seq2, GrLcomp58102_c0_seq1, GrLcomp58192_c0_seq1, GrLcomp58192_c0_seq2, GrLcomp62469_c0_seq1, GrLcomp62908_c0_seq1, GrLcomp62908_c0_seq2, GrLcomp73232_c0_seq1, GrLcomp73232_c0_seq2, GrLcomp75383_c0_seq1, GrLcomp80275_c0_seq1, GrLcomp81235_c0_seq1, GrLcomp81235_c0_seq2, GrLcomp88341_c1_seq1, GrLcomp89214_c0_seq1, GrLcomp93505_c0_seq1, GrLcomp93505_c0_seq2, GrLcomp93505_c0_seq3, GrLcomp93512_c0_seq1, GrLcomp93512_c0_seq2, GrLcomp95030_c0_seq1, GrLcomp95237_c0_seq1, GrLcomp97208_c0_seq1, GrLcomp97208_c0_seq2, GrLcomp97208_c0_seq3, GrLcomp97208_c0_seq5, GrLcomp97208_c0_seq6, GrLcomp97208_c0_seq7, GrLcomp97208_c0_seq8, GrLcomp97816_c1_seq1, GrLcomp98700_c0_seq1, GrLcomp98700_c0_seq10, GrLcomp98700_c0_seq11, GrLcomp98700_c0_seq12, GrLcomp98700_c0_seq13, GrLcomp98700_c0_seq14, GrLcomp98700_c0_seq15, GrLcomp98700_c0_seq16, GrLcomp98700_c0_seq4, GrLcomp98700_c0_seq5, GrLcomp98700_c0_seq9, GrLcomp99361_c0_seq1